Organism: Cynoglossus semilaevis. Proteins placed by automatic annotation (unreviewed entries).

Member: purine-nucleoside phosphorylase (EC 2.4.2.1). Genes: ENSCSEG00000000218.1 (A0A3P8UCY8)
  guanosine + phosphate = alpha-D-ribose 1-phosphate + guanine [RHEA:13233]
  inosine + phosphate = alpha-D-ribose 1-phosphate + hypoxanthine [RHEA:27646]
  2'-deoxyguanosine + phosphate = 2-deoxy-alpha-D-ribose 1-phosphate + guanine [RHEA:27738]
  2'-deoxyinosine + phosphate = 2-deoxy-alpha-D-ribose 1-phosphate + hypoxanthine [RHEA:27750]
Member: purine-nucleoside phosphorylase (EC 2.4.2.1). Genes: ENSCSEG00000000218.1 (A0A3P8UI41), ENSCSEG00000021014.1 (A0A3P8X1L3)
  guanosine + phosphate = alpha-D-ribose 1-phosphate + guanine [RHEA:13233]
  inosine + phosphate = alpha-D-ribose 1-phosphate + hypoxanthine [RHEA:27646]
  2'-deoxyinosine + phosphate = 2-deoxy-alpha-D-ribose 1-phosphate + hypoxanthine [RHEA:27750]
  2'-deoxyguanosine + phosphate = 2-deoxy-alpha-D-ribose 1-phosphate + guanine [RHEA:27738]
Member: purine-nucleoside phosphorylase (EC 2.4.2.1). Genes: ENSCSEG00000010100.1 (A0A3P8VR11), ENSCSEG00000019272.1 (A0A3P8WTK6)
  inosine + phosphate = alpha-D-ribose 1-phosphate + hypoxanthine [RHEA:27646]
  guanosine + phosphate = alpha-D-ribose 1-phosphate + guanine [RHEA:13233]
  2'-deoxyguanosine + phosphate = 2-deoxy-alpha-D-ribose 1-phosphate + guanine [RHEA:27738]
  2'-deoxyinosine + phosphate = 2-deoxy-alpha-D-ribose 1-phosphate + hypoxanthine [RHEA:27750]
Member: purine-nucleoside phosphorylase (EC 2.4.2.1). Genes: ENSCSEG00000020300.1 (A0A3P8X1V5), PNP (A0A3P8X5C1)
  inosine + phosphate = alpha-D-ribose 1-phosphate + hypoxanthine [RHEA:27646]
  guanosine + phosphate = alpha-D-ribose 1-phosphate + guanine [RHEA:13233]
  2'-deoxyinosine + phosphate = 2-deoxy-alpha-D-ribose 1-phosphate + hypoxanthine [RHEA:27750]
  2'-deoxyguanosine + phosphate = 2-deoxy-alpha-D-ribose 1-phosphate + guanine [RHEA:27738]

Pathway: purine nucleoside salvage (purine metabolism) in Cynoglossus semilaevis.
